L-threonine biosynthesis in Candidatus Contendobacter odensis Run_B_J11

Class: Amino-acid biosynthesis. Proteins placed by automatic annotation (unreviewed entries).

Sub-pathway: L-threonine from L-aspartate
Step 1 of 5: aspartate kinase (EC 2.7.2.4). Genes: lysC (BN874_870002, A0A7U7GG25)
  L-aspartate + ATP = 4-phospho-L-aspartate + ADP [RHEA:23776]
Step 2 of 5: aspartate-semialdehyde dehydrogenase (EC 1.2.1.11). Genes: asd (BN874_340070, A0A7U7J584)
  L-aspartate 4-semialdehyde + phosphate + NADP(+) = 4-phospho-L-aspartate + NADPH + H(+) [RHEA:24284]
Step 3 of 5: homoserine dehydrogenase (EC 1.1.1.3). Genes: hom (BN874_1260011, A0A7U7G8E9)
  L-homoserine + NAD(+) = L-aspartate 4-semialdehyde + NADH + H(+) [RHEA:15757]
